FAD biosynthesis in Roseivivax isoporae LMG 25204

Class: Cofactor biosynthesis. Proteins placed by automatic annotation (unreviewed entries).

Sub-pathway: FAD from FMN
Step 1 of 1: FAD synthase (EC 2.7.7.2); riboflavin kinase (EC 2.7.1.26). Genes: RISW2_20395 (X7FD62)
  FMN + ATP + H(+) = FAD + diphosphate [RHEA:17237]
  riboflavin + ATP = FMN + ADP + H(+) [RHEA:14357]
